L-lysine biosynthesis via DAP pathway in Rosa chinensis

Class: Amino-acid biosynthesis. Proteins placed by automatic annotation (unreviewed entries).

Sub-pathway: (S)-tetrahydrodipicolinate from L-aspartate
Step 1 of 4: aspartate kinase (EC 2.7.2.4). Genes: RchiOBHm_Chr4g0429031 (A0A2P6R023), RchiOBHm_Chr2g0176441 (A0A2P6S6T0)
  L-aspartate + ATP = 4-phospho-L-aspartate + ADP [RHEA:23776]
Step 1 of 4: aspartate kinase (EC 2.7.2.4); homoserine dehydrogenase (EC 1.1.1.3). Genes: RchiOBHm_Chr6g0251231 (A0A2P6PKR3)
  L-aspartate + ATP = 4-phospho-L-aspartate + ADP [RHEA:23776]
  L-homoserine + NADP(+) = L-aspartate 4-semialdehyde + NADPH + H(+) [RHEA:15761]
Step 2 of 4: aspartate-semialdehyde dehydrogenase (EC 1.2.1.11). Genes: RchiOBHm_Chr4g0442761 (A0A2P6R3N8)
  L-aspartate 4-semialdehyde + phosphate + NADP(+) = 4-phospho-L-aspartate + NADPH + H(+) [RHEA:24284]
Step 3 of 4: 4-hydroxy-tetrahydrodipicolinate synthase (EC 4.3.3.7). Genes: RchiOBHm_Chr1g0350811 (A0A2P6SG54)
  L-aspartate 4-semialdehyde + pyruvate = (2S,4S)-4-hydroxy-2,3,4,5-tetrahydrodipicolinate + H2O + H(+) [RHEA:34171]

Sub-pathway: DL-2,6-diaminopimelate from LL-2,6-diaminopimelate
Step 1 of 1: diaminopimelate epimerase (EC 5.1.1.7). Genes: RchiOBHm_Chr3g0467571 (A0A2P6RA96)
  (2S,6S)-2,6-diaminopimelate = meso-2,6-diaminopimelate [RHEA:15393]
